Pathway: Propanoate metabolism - Klebsiella oxytoca KONIH1
KEGG pathway kok00640
Organism: Klebsiella oxytoca KONIH1 (Prokaryotes > Bacteria > Enterobacteria > Klebsiella)
Projected from a reference pathway through KEGG orthologs, so not all of it need apply to this organism.
Class: Metabolism > Carbohydrate metabolism

## Reactions
Propenoyl-CoA <=> 3-Hydroxypropionyl-CoA. 3-Hydroxypropionyl-CoA <=> Propenoyl-CoA + H2O (R03045, EC 4.2.1.17). Catalysed by enoyl-CoA hydratase: KONIH1_13515; 3-hydroxyacyl-CoA dehydrogenase / enoyl-CoA hydratase / 3-hydroxybutyryl-CoA epimerase: fadJ (KONIH1_20865); 3-hydroxyacyl-CoA dehydrogenase / enoyl-CoA hydratase / 3-hydroxybutyryl-CoA epimerase / enoyl-CoA isomerase: fadB (KONIH1_01305).
3-Oxopropanoate => Acetyl-CoA. 3-Oxopropanoate + CoA + NAD+ <=> Acetyl-CoA + CO2 + NADH + H+ (R00705, EC 1.2.1.18, 1.2.1.27). Catalysed by malonate-semialdehyde dehydrogenase (acetylating) / methylmalonate-semialdehyde dehydrogenase: KONIH1_02780, KONIH1_03005.
3-Oxopropanoate => Acetyl-CoA. 3-Oxopropanoate + CoA + NADP+ <=> Acetyl-CoA + CO2 + NADPH + H+ (R00706, EC 1.2.1.18). Catalysed by malonate-semialdehyde dehydrogenase (acetylating) / methylmalonate-semialdehyde dehydrogenase: KONIH1_02780, KONIH1_03005.
(R)-Methylmalonyl-CoA <=> Succinyl-CoA (R00833, EC 5.4.99.2). Catalysed by methylmalonyl-CoA mutase: KONIH1_24875.
(Z)-But-2-ene-1,2,3-tricarboxylate <=> (2S,3R)-3-Hydroxybutane-1,2,3-tricarboxylate. (2S,3R)-3-Hydroxybutane-1,2,3-tricarboxylate <=> (Z)-But-2-ene-1,2,3-tricarboxylate + H2O (R04425, EC 4.2.1.99). Catalysed by aconitate hydratase 2 / 2-methylisocitrate dehydratase: KONIH1_04810.
Propanoyl-CoA <=> Propionyladenylate. Propionyladenylate + CoA <=> AMP + Propanoyl-CoA (R00926, EC 6.2.1.1). Catalysed by acetyl-CoA synthetase: KONIH1_02075.
Propionyladenylate <=> Propanoate. ATP + Propanoate <=> Diphosphate + Propionyladenylate (R01354, EC 6.2.1.1). Catalysed by acetyl-CoA synthetase: KONIH1_02075.
Propanoyl phosphate <=> Propanoyl-CoA. Propanoyl-CoA + Orthophosphate <=> Propanoyl phosphate + CoA (R00921, EC 2.3.1.222, 2.3.1.8). Catalysed by phosphate acetyltransferase: KONIH1_20650; phosphate propanoyltransferase: KONIH1_23930; putative phosphotransacetylase: KONIH1_03475.
Propanoyl-CoA => Succinyl-CoA. Propanoyl-CoA + Succinate <=> Succinyl-CoA + Propanoate (R11773, EC 2.8.3.27). Catalysed by propionyl-CoA:succinyl-CoA transferase: KONIH1_24890.
2-Oxobutanoate <=> Propanoyl-CoA. 2-Oxobutanoate + CoA <=> Propanoyl-CoA + Formate (R06987, EC 2.3.1.54). Catalysed by formate C-acetyltransferase: KONIH1_10045.
Enzyme N6-(dihydrolipoyl)lysine => Enzyme N6-(lipoyl)lysine. Enzyme N6-(dihydrolipoyl)lysine + NAD+ <=> Enzyme N6-(lipoyl)lysine + NADH + H+ (R07618, EC 1.8.1.4). Catalysed by dihydrolipoyl dehydrogenase: KONIH1_04790, KONIH1_14540.
Propanoate <=> Propanoyl-CoA. Acetyl-CoA + Propanoate <=> Acetate + Propanoyl-CoA (R00928, EC 2.8.3.1). Catalysed by propionate CoA-transferase: KONIH1_24450.
Propanoate <=> Propanoyl phosphate. ATP + Propanoate <=> ADP + Propanoyl phosphate (R01353, EC 2.7.2.1, 2.7.2.15). Catalysed by acetate kinase: KONIH1_20645; propionate kinase: KONIH1_23980.
Propenoyl-CoA => Propanoyl-CoA. Propanoyl-CoA + NADP+ <=> Propenoyl-CoA + NADPH + H+ (R00919, EC 1.3.1.-). Catalysed by acrylyl-CoA reductase (NADPH): KONIH1_25300, KONIH1_26590.
beta-Alanine <=> 3-Oxopropanoate. beta-Alanine + 2-Oxoglutarate <=> 3-Oxopropanoate + L-Glutamate (R00908, EC 2.6.1.19). Catalysed by 4-aminobutyrate aminotransferase: KONIH1_27400.
Acetyl-CoA => Malonyl-CoA. ATP + Acetyl-CoA + HCO3- <=> ADP + Orthophosphate + Malonyl-CoA (R00742, EC 6.4.1.2). Catalysed by acetyl-CoA carboxylase, biotin carboxylase subunit: KONIH1_26610; acetyl-CoA carboxylase carboxyl transferase subunit alpha: KONIH1_05255; acetyl-CoA carboxylase carboxyl transferase subunit beta: KONIH1_20780; acetyl-CoA carboxylase biotin carboxyl carrier protein: KONIH1_26605.
(S)-Methylmalonyl-CoA => Propanoyl-CoA. (S)-Methylmalonyl-CoA <=> Propanoyl-CoA + CO2 (R00923, EC 4.1.1.-). Catalysed by methylmalonyl-CoA decarboxylase: KONIH1_24885.
(S)-Methylmalonate semialdehyde => Propanoyl-CoA. (S)-Methylmalonate semialdehyde + CoA + NAD+ <=> Propanoyl-CoA + CO2 + NADH + H+ (R00935, EC 1.2.1.27). Catalysed by malonate-semialdehyde dehydrogenase (acetylating) / methylmalonate-semialdehyde dehydrogenase: KONIH1_02780, KONIH1_03005.
Succinate <=> Succinyl-CoA. ATP + Succinate + CoA <=> ADP + Orthophosphate + Succinyl-CoA (R00405, EC 6.2.1.5). Catalysed by succinyl-CoA synthetase alpha subunit: KONIH1_08585; succinyl-CoA synthetase beta subunit: sucC (KONIH1_08580).
2-Hydroxybutanoic acid <=> 2-Oxobutanoate. 2-Hydroxybutanoic acid + NAD+ <=> 2-Oxobutanoate + NADH + H+ (R01000, EC 1.1.1.27). Catalysed by L-lactate dehydrogenase: ldh (KONIH1_15320).
Glycerone phosphate => Methylglyoxal. Glycerone phosphate <=> Methylglyoxal + Orthophosphate (R01016, EC 4.2.3.3). Catalysed by methylglyoxal synthase: mgsA (KONIH1_10310).
Methylglyoxal => Hydroxyacetone. Methylglyoxal + NADPH + H+ <=> Hydroxyacetone + NADP+ (R02528, EC 1.1.1.-). Catalysed by NADP-dependent alcohol dehydrogenase: KONIH1_25225.
Hydroxyacetone => Propane-1,2-diol. Propane-1,2-diol + NAD+ <=> Hydroxyacetone + NADH + H+ (R10717, EC 1.1.1.6). Catalysed by glycerol dehydrogenase: gldA (KONIH1_00750), gldA (KONIH1_25710), gldA (KONIH1_05870).
Propane-1,2-diol <=> (S)-Lactaldehyde. Propane-1,2-diol + NAD+ <=> (S)-Lactaldehyde + NADH + H+ (R02257, EC 1.1.1.77). Catalysed by lactaldehyde reductase: KONIH1_23190.
Methylglyoxal => Hydroxyacetone. Methylglyoxal + NADH + H+ <=> Hydroxyacetone + NAD+ (R10718, EC 1.1.1.-). Catalysed by methylglyoxal reductase: KONIH1_11830.
(S)-Lactaldehyde <=> Methylglyoxal. (S)-Lactaldehyde + NAD+ <=> Methylglyoxal + NADH + H+ (R10715, EC 1.1.1.6). Catalysed by glycerol dehydrogenase: gldA.
Propane-1,2-diol => Propanal. Propane-1,2-diol <=> Propanal + H2O (R02376, EC 4.2.1.28). Catalysed by propanediol dehydratase large subunit: pduC (KONIH1_23895); propanediol dehydratase medium subunit: pduD (KONIH1_23900); propanediol dehydratase small subunit: pduE (KONIH1_23905).
Propanal => Propane-1-ol. Propane-1-ol + NAD+ <=> Propanal + NADH + H+ (R02377, EC 1.1.1.202). Catalysed by 1,3-propanediol dehydrogenase: KONIH1_05890; 1-propanol dehydrogenase: KONIH1_23955.
Propanal => Propanoyl-CoA. Propanal + NAD+ + CoA <=> Propanoyl-CoA + NADH + H+ (R09097, EC 1.2.1.87). Catalysed by propionaldehyde dehydrogenase: KONIH1_23950.
(S)-Lactate <=> Lactoyl-CoA. Lactoyl-CoA + Propanoate <=> (S)-Lactate + Propanoyl-CoA (R01449, EC 2.8.3.1). Catalysed by propionate CoA-transferase: KONIH1_24450.
